One subsystem of Gut microbiome atlas model msp_2006, a genome-scale metabolic model of unclassified Ruminococcus (metagenomic species pangenome msp_2006): 3 reactions.
The model file names no subsystems; reactions are grouped by the subsystem or pathway that their identifiers have in BiGG, VMH, KEGG or MetaCyc, so a group may be only a fragment of its pathway.

reaction | equation | compartment | EC | gene rule | PMID
3-Fumarylpyruvate acylhydrolase | H2O + 3-Fumarylpyruvate → Pyruvate + H+ + Fumarate | cytosol | 3.7.1.5 | - | -
4-Hydroxyphenylacetate:CoA ligase (AMP-forming) | ATP + CoA + H+ + 4-Hydroxyphenylacetate → PPi + AMP + 4-Hydroxyphenylacetyl-CoA | cytosol | 6.2.1.30, 6.2.1.- | - | -
3,4-Dihydroxyphenylethyleneglycol:NAD+ oxidoreductase | NADH + H+ + 3,4-Dihydroxymandelaldehyde → NAD + 3,4-Dihydroxyphenylethyleneglycol | cytosol | 1.1.1.1 | - | -

Subsystem: Tyrosine metabolism